Gluconeogenesis in Lentilactobacillus buchneri ATCC 4005

Genome GCF_018314255.1 (Bacilli); 2 of 6 orthologous groups present.

- PpsA, Phosphoenolpyruvate synthase/pyruvate phosphate dikinase (COG0574; EC 2.7.9.1;EC 2.7.9.2): KE627_RS03590 (WP_013728663.1, 884 aa)
  pyruvate + phosphate + ATP = phosphoenolpyruvate + AMP + diphosphate + H(+); pyruvate + ATP + H2O = phosphoenolpyruvate + AMP + phosphate + 2 H(+)
- SuhB, Archaeal fructose-1,6-bisphosphatase (COG0483; EC 3.1.3.11): KE627_RS09695 (WP_056938998.1, 259 aa)
  beta-D-fructose 1,6-bisphosphate + H2O = beta-D-fructose 6-phosphate + phosphate
Not found in this genome: PckA (COG1866), PckG (COG1274), Fbp (COG0158), FbpC (COG3855)
